One subsystem of AGORA2 Pseudomonas fluorescens UK4, a genome-scale metabolic model of Pseudomonas fluorescens UK4, version 2.01: 8 reactions and 15 genes.
Reactions are grouped by the subsystem they have in other AGORA2 strains.

1. acetyl-CoA C-acyltransferase (butanoyl-CoA) (r), EC 2.3.1.16
   Acetyl-CoA + Butanoyl-CoA ⇌ 3-Oxohexanoyl-CoA + CoA  (cytoplasm)
   Genes: Pseudomonas_fluorescens_UK4__.RAST.CDS.4259 or Pseudomonas_fluorescens_UK4__.RAST.CDS.5384 or Pseudomonas_fluorescens_UK4__.RAST.CDS.526 or Pseudomonas_fluorescens_UK4__.RAST.CDS.200 or Pseudomonas_fluorescens_UK4__.RAST.CDS.1305 or Pseudomonas_fluorescens_UK4__.RAST.CDS.1787 or Pseudomonas_fluorescens_UK4__.RAST.CDS.1626 or Pseudomonas_fluorescens_UK4__.RAST.CDS.5010 or Pseudomonas_fluorescens_UK4__.RAST.CDS.4259 or Pseudomonas_fluorescens_UK4__.RAST.CDS.5009 or Pseudomonas_fluorescens_UK4__.RAST.CDS.1305 or Pseudomonas_fluorescens_UK4__.RAST.CDS.668 or Pseudomonas_fluorescens_UK4__.RAST.CDS.200 or Pseudomonas_fluorescens_UK4__.RAST.CDS.526 or Pseudomonas_fluorescens_UK4__.RAST.CDS.5384 or Pseudomonas_fluorescens_UK4__.RAST.CDS.1787 or Pseudomonas_fluorescens_UK4__.RAST.CDS.5010 or Pseudomonas_fluorescens_UK4__.RAST.CDS.1626

2. acetyl-CoA C-acyltransferase (hexanoyl-CoA) (r), EC 2.3.1.16
   Acetyl-CoA + Hexanoyl-CoA (n-C6:0CoA) ⇌ 3-Oxooctanoyl-CoA + CoA  (cytoplasm)
   Genes: Pseudomonas_fluorescens_UK4__.RAST.CDS.526 or Pseudomonas_fluorescens_UK4__.RAST.CDS.5384 or Pseudomonas_fluorescens_UK4__.RAST.CDS.1305 or Pseudomonas_fluorescens_UK4__.RAST.CDS.200 or Pseudomonas_fluorescens_UK4__.RAST.CDS.4259 or Pseudomonas_fluorescens_UK4__.RAST.CDS.5010 or Pseudomonas_fluorescens_UK4__.RAST.CDS.1787 or Pseudomonas_fluorescens_UK4__.RAST.CDS.1626

3. acetyl-CoA C-acyltransferase (octanoyl-CoA) (r), EC 2.3.1.16
   Acetyl-CoA + Octanoyl-CoA (n-C8:0CoA) ⇌ 3-Oxodecanoyl-CoA + CoA  (cytoplasm)
   Genes: Pseudomonas_fluorescens_UK4__.RAST.CDS.4259 or Pseudomonas_fluorescens_UK4__.RAST.CDS.200 or Pseudomonas_fluorescens_UK4__.RAST.CDS.1305 or Pseudomonas_fluorescens_UK4__.RAST.CDS.5384 or Pseudomonas_fluorescens_UK4__.RAST.CDS.526 or Pseudomonas_fluorescens_UK4__.RAST.CDS.1787 or Pseudomonas_fluorescens_UK4__.RAST.CDS.5010 or Pseudomonas_fluorescens_UK4__.RAST.CDS.1626

4. acetyl-CoA C-acyltransferase (decanoyl-CoA) (r), EC 2.3.1.16
   Acetyl-CoA + Decanoyl-CoA (n-C10:0CoA) ⇌ 3-Oxododecanoyl-CoA + CoA  (cytoplasm)
   Genes: Pseudomonas_fluorescens_UK4__.RAST.CDS.5384 or Pseudomonas_fluorescens_UK4__.RAST.CDS.526 or Pseudomonas_fluorescens_UK4__.RAST.CDS.1305 or Pseudomonas_fluorescens_UK4__.RAST.CDS.200 or Pseudomonas_fluorescens_UK4__.RAST.CDS.4259 or Pseudomonas_fluorescens_UK4__.RAST.CDS.5010 or Pseudomonas_fluorescens_UK4__.RAST.CDS.1626 or Pseudomonas_fluorescens_UK4__.RAST.CDS.1787

5. acetyl-CoA C-acyltransferase (dodecanoyl-CoA) (r), EC 2.3.1.16
   Acetyl-CoA + Dodecanoyl-CoA (n-C12:0CoA) ⇌ 3-Oxotetradecanoyl-CoA + CoA  (cytoplasm)
   Genes: Pseudomonas_fluorescens_UK4__.RAST.CDS.1626 or Pseudomonas_fluorescens_UK4__.RAST.CDS.5010 or Pseudomonas_fluorescens_UK4__.RAST.CDS.1787 or Pseudomonas_fluorescens_UK4__.RAST.CDS.4259 or Pseudomonas_fluorescens_UK4__.RAST.CDS.200 or Pseudomonas_fluorescens_UK4__.RAST.CDS.1305 or Pseudomonas_fluorescens_UK4__.RAST.CDS.5384 or Pseudomonas_fluorescens_UK4__.RAST.CDS.526

6. acetyl-CoA C-acyltransferase (tetradecanoyl-CoA) (r), EC 2.3.1.16
   Acetyl-CoA + Tetradecanoyl-CoA (n-C14:0CoA) ⇌ 3-oxopalmitoyl-CoA(4-) + CoA  (cytoplasm)
   Genes: Pseudomonas_fluorescens_UK4__.RAST.CDS.1626 or Pseudomonas_fluorescens_UK4__.RAST.CDS.5010 or Pseudomonas_fluorescens_UK4__.RAST.CDS.1787 or Pseudomonas_fluorescens_UK4__.RAST.CDS.526 or Pseudomonas_fluorescens_UK4__.RAST.CDS.5384 or Pseudomonas_fluorescens_UK4__.RAST.CDS.200 or Pseudomonas_fluorescens_UK4__.RAST.CDS.1305 or Pseudomonas_fluorescens_UK4__.RAST.CDS.4259

7. Acetyl Coenzyme A Acp Transacylase, EC 2.3.1.38
   acyl carrier protein + Acetyl-CoA ⇌ Acetyl-ACP + CoA  (cytoplasm)
   Genes: (Pseudomonas_fluorescens_UK4__.RAST.CDS.5154 or Pseudomonas_fluorescens_UK4__.RAST.CDS.5060) and Pseudomonas_fluorescens_UK4__.RAST.CDS.1823

8. Malonyl Coenzyme A-Acp Transacylase, EC 2.3.1.85
   acyl carrier protein + Malonyl-CoA ⇌ CoA + Malonyl-[acyl-carrier protein]  (cytoplasm)
   Genes: Pseudomonas_fluorescens_UK4__.RAST.CDS.3151 or Pseudomonas_fluorescens_UK4__.RAST.CDS.1826

Subsystem: Fatty acid oxidation